Pathway: Quorum sensing - Metapseudomonas furukawaii
KEGG pathway pfuw02024
Organism: Metapseudomonas furukawaii (Prokaryotes > Bacteria > other Gammaproteobacteria > Metapseudomonas)
Derived from the reference map by orthology, which does not show that the pathway is active here.
Class: Cellular Processes > Cellular community - prokaryotes

[Interactions and regulation (reference wiring, genes placed by orthology)]
* KF707C_14710 [qseC] activates KF707C_14720 [qseB] and KF707C_33590 [kdpE] by phosphorylation.
* KF707C_1300 [crp]/KF707C_5240 [crp] induces expression of KF707C_670 [zur].

[Genes]
* KF707C_6490: GTP cyclohydrolase II [K01497; EC 3.5.4.25]
* KF707C_23480: 2-keto-3-deoxy-D-arabino-heptulosonate-7-phosphate synthase II [K01626; EC 2.5.1.54]
* KF707C_30910: 2-keto-3-deoxy-D-arabino-heptulosonate-7-phosphate synthase I alpha [K01626; EC 2.5.1.54]
* KF707C_6230: 2-keto-3-deoxy-D-arabino-heptulosonate-7-phosphate synthase I alpha [K01626; EC 2.5.1.54]
* KF707C_5200: anthranilate synthase [K01657; EC 4.1.3.27]
* KF707C_5210: anthranilate synthase [K01658; EC 4.1.3.27]
* KF707C_14380: long-chain-fatty-acid--CoA ligase [K01897; EC 6.2.1.3]
* KF707C_14390: long-chain-fatty-acid--CoA ligase [K01897; EC 6.2.1.3]
* KF707C_33690: long-chain-fatty-acid--CoA ligase [K01897; EC 6.2.1.3]
* KF707C_6550: long-chain-fatty-acid--CoA ligase [K01897; EC 6.2.1.3]
* KF707C_41660: branched-chain amino acid transport ATP-binding protein LivF [K01996]
* KF707C_51610: branched-chain amino acid transport ATP-binding protein LivF [K01996]
* KF707C_41380: putative ABC transporter subunit [K01999]
* KF707C_41630: leucine-, isoleucine-, valine-, threonine-, and alanine-binding protein [K01999]
* KF707C_51650: branched-chain amino acid ABC transporter [K01999]
* KF707C_45920: spermidine Putrescine ABC transporter permease component potC [K02053]
* KF707C_45910: spermidine Putrescine ABC transporter permease component PotB [K02054]
* KF707C_42400: ABC transporter [K02055]
* KF707C_5140: ABC transporter [K02055]
* KF707C_10120: protein export cytoplasm protein SecA ATPase RNA helicase [K03070; EC 7.4.2.8]
* KF707C_53720: protein export cytoplasm chaperone protein [K03071]
* KF707C_5410: preprotein translocase subunit SecE [K03073]
* KF707C_5730: preprotein translocase secY subunit [K03076]
* KF707C_46260: signal recognition particle [K03106; EC 3.6.5.4]
* KF707C_2410: signal recognition particle receptor protein FtsY [K03110]
* KF707C_10510: preprotein translocase subunit YajC [K03210]
* KF707C_56980: inner membrane protein translocase component [K03217]
* KF707C_7980: phenazine biosynthesis protein PhzF like [K06998; EC 5.3.3.17]
* KF707C_21490: conjugative transfer protein TrbL [K07344]
* KF707C_p220: IncP-type conjugative transfer protein [K07344]
* KF707C_14710: sensory histidine kinase QseC [K07645; EC 2.7.13.3]
* KF707C_14720: two-component system response regulator QseB [K07666]
* KF707C_33590: DNA-binding response regulator KdpE [K07667]
* KF707C_670: Fur family transcriptional regulator, zinc uptake regulator [K09823]
* KF707C_50960: integral membrane protein [K09936]
* KF707C_1300: transcriptional regulator [K10914]
* KF707C_5240: cyclic AMP receptor protein [K10914]
* KF707C_44870: hypothetical protein [K11530; EC 5.3.1.32]
* KF707C_6410: diaminohydroxyphosphoribosylaminopyrimidine deaminase [K11752; EC 3.5.4.26, 1.1.1.193]
* KF707C_20610: PA-IIL fucose-binding lectin [K20259]
* KF707C_21510: conjugative transfer protein TrbJ [K20266]
* KF707C_p200: IncP-type conjugative transfer protein [K20266]
* KF707C_p180: IncP-type conjugative transfer protein [K20267]
* KF707C_13170: hypothetical protein [K20276]
* KF707C_21550: conjugative transfer protein TrbB [K20527; EC 7.4.2.8]
* KF707C_p120: conjugative transfer protein [K20527; EC 7.4.2.8]
* KF707C_21540: conjugative transfer protein TrbC [K20528]
* KF707C_p130: IncP-type conjugative transfer protein [K20528]
* KF707C_21530: conjugative transfer protein TrbD [K20529]
* KF707C_p140: IncP-type conjugative transfer protein [K20529]
* KF707C_21520: conjugative transfer protein TrbE [K20530; EC 7.4.2.8]
* KF707C_p150: conjugative transfer protein [K20530; EC 7.4.2.8]
* KF707C_21480: conjugative transfer protein TrbF [K20531]
* KF707C_p160: IncP-type conjugative transfer protein [K20531]
* KF707C_21470: conjugative transfer protein TrbG [K20532]
* KF707C_p170: conjugative transfer protein [K20532]
* KF707C_p20: IncP-type conjugative transfer protein [K20532]
* KF707C_21460: conjugative transfer protein TrbI [K20533]
* KF707C_p190: conjugative transfer protein [K20533]
